A KEGG organism pathway
Organism: Alkalibacterium sp. f15 (Prokaryotes > Bacteria > Bacilli > Alkalibacterium)
Projected from a reference pathway through KEGG orthologs, so not all of it need apply to this organism.
Only part of this genome's gene assignments is listed here.

## Genes
* pfkA (ACO1PF_01110): 6-phosphofructokinase 1 [K00850; EC 2.7.1.11]
* pnp (ACO1PF_01330): polyribonucleotide nucleotidyltransferase [K00962; EC 2.7.7.8]
* eno (ACO1PF_08460): enolase 1/2/3 [K01689; EC 4.2.1.11]
* rho (ACO1PF_04210): transcription termination factor Rho [K03628]
* recQ (ACO1PF_02705): DNA helicase RecQ [K03654; EC 5.6.2.4]
* dnaK (ACO1PF_00690): molecular chaperone DnaK [K04043]
* groL (ACO1PF_03960): chaperonin GroEL [K04077; EC 5.6.1.7]
* rnr (ACO1PF_08505): ribonuclease R [K12573; EC 3.1.13.1]
* rny (ACO1PF_02215): ribonucrease Y [K18682; EC 3.1.-.-]

This pathway is RNA degradation - Alkalibacterium sp. f15.
KEGG pathway alkf03018
Class: Genetic Information Processing > Folding, sorting and degradation
